One subsystem of Gut microbiome atlas model msp_0684, a genome-scale metabolic model of unclassified Muribaculaceae (metagenomic species pangenome msp_0684): 5 reactions.
The model file names no subsystems; reactions are grouped by the subsystem or pathway that their identifiers have in BiGG, VMH, KEGG or MetaCyc, so a group may be only a fragment of its pathway.

1. beta-D-Galactosyl-1,4-beta-D-glucosylceramide galactohydrolase, EC 3.2.1.23
   H2O + LacCer => beta D-Galactose + Glucocerebroside  (cytosol)

2. D-Glucosyl-N-acylsphingosine glucohydrolase, EC 3.2.1.45
   H2O + Glucocerebroside => D-Glucose + Ceramide  (cytosol)

3. Acylneuraminyl hydrolase, EC 3.2.1.18
   H2O + GM4 => Neu5Ac + Cerebroside  (cytosol)

4. beta-D-Galactosyl-1,4-beta-D-glucosylceramide galactohydrolase, EC 3.2.1.23
   H2O + LacCer => Galactose + Glucocerebroside  (cytosol)

5. Digalactosylceramide galactohydrolase, EC 3.2.1.22
   H2O + Digalactosylceramide => Galactose + Cerebroside  (cytosol)

Subsystem: Sphingolipid metabolism